# Biosynthesis of vancomycin group antibiotics - Pseudodesulfovibrio indicus
KEGG pathway dej01055
Organism: Pseudodesulfovibrio indicus (Prokaryotes > Bacteria > Thermodesulfobacteriota > Pseudodesulfovibrio)
Derived from the reference map by orthology, which does not show that the pathway is active here.
Only part of this genome's gene assignments is listed here.
Class: Metabolism > Metabolism of terpenoids and polyketides

## Reactions
- dTDP-glucose => dTDP-4-oxo-6-deoxy-D-glucose. dTDP-glucose <=> dTDP-4-oxo-6-deoxy-D-glucose + H2O (R06513, EC 4.2.1.46). Catalysed by dTDP-glucose 4,6-dehydratase: AWY79_10850.
